A KEGG organism pathway
Organism: Haloferax larsenii (Prokaryotes > Archaea > Methanobacteriota > Haloferax)
Projected from a reference pathway through KEGG orthologs, so not all of it need apply to this organism.

## Reactions
* 3-Oxo-OPC8-CoA => OPC6-CoA. OPC6-CoA + Acetyl-CoA <=> CoA + 3-Oxo-OPC8-CoA (R07891, EC 2.3.1.16). Catalysed by acetyl-CoA acyltransferase: KU306_02990, KU306_18770.
* 3-Oxo-OPC6-CoA => OPC4-CoA. OPC4-CoA + Acetyl-CoA <=> CoA + 3-Oxo-OPC6-CoA (R07895, EC 2.3.1.16). Catalysed by acetyl-CoA acyltransferase: KU306_02990, KU306_18770.
* 3-Oxo-OPC4-CoA => (+)-7-Isojasmonic acid CoA. (+)-7-Isojasmonic acid CoA + Acetyl-CoA <=> CoA + 3-Oxo-OPC4-CoA (R07899, EC 2.3.1.16). Catalysed by acetyl-CoA acyltransferase: KU306_02990, KU306_18770.

This pathway is alpha-Linolenic acid metabolism - Haloferax larsenii.
KEGG pathway hls00592
Class: Metabolism > Lipid metabolism
